Lipoprotein biosynthesis (signal peptide cleavage) in Aliiroseovarius crassostreae

Class: Protein modification. Proteins placed by automatic annotation (unreviewed entries).

Other members. Genes: lspA (AKJ29_03590, A0A0P7KIR5)
